Pathway: Pentose phosphate pathway - Dasypus novemcinctus (nine-banded armadillo)
KEGG pathway dnm00030
Organism: Dasypus novemcinctus (nine-banded armadillo) (Eukaryotes > Animals > Mammals > other Eutheria)
Projected from a reference pathway through KEGG orthologs, so not all of it need apply to this organism.
Class: Metabolism > Carbohydrate metabolism

The pentose phosphate pathway is a process of glucose turnover that produces NADPH as reducing equivalents and pentoses as essential parts of nucleotides. There are two different phases in the pathway. One is irreversible oxidative phase in which glucose-6P is converted to ribulose-5P by oxidative decarboxylation, and NADPH is generated. The other is reversible non-oxidative phase in which phosphorylated sugars are interconverted to generate xylulose-5P, ribulose-5P, and ribose-5P. Phosphoribosyl pyrophosphate (PRPP) formed from ribose-5P is an activated compound used in the biosynthesis of histidine and purine/pyrimidine nucleotides. This pathway map also shows the Entner-Doudoroff pathway where 6-P-gluconate is dehydrated and then cleaved into pyruvate and glyceraldehyde-3P.

## Pentose phosphate pathway (Pentose phosphate cycle) (module M00004, complete in this genome)
1. beta-D-Glucose 6-phosphate => D-Glucono-1,5-lactone 6-phosphate. beta-D-Glucose 6-phosphate + NADP+ <=> D-Glucono-1,5-lactone 6-phosphate + NADPH + H+ (R02736, EC 1.1.1.363, 1.1.1.49). Catalysed by glucose-6-phosphate 1-dehydrogenase: G6PD (101438764); hexose-6-phosphate dehydrogenase: H6PD (101437516). Alternatively: beta-D-Glucose 6-phosphate + NAD+ <=> D-Glucono-1,5-lactone 6-phosphate + NADH + H+ (R10907, EC 1.1.1.363). Catalysed by glucose-6-phosphate 1-dehydrogenase: G6PD.
2. D-Glucono-1,5-lactone 6-phosphate => 6-Phospho-D-gluconate. D-Glucono-1,5-lactone 6-phosphate + H2O <=> 6-Phospho-D-gluconate (R02035, EC 3.1.1.31). Catalysed by 6-phosphogluconolactonase: PGLS (101420587); hexose-6-phosphate dehydrogenase: H6PD.
3. 6-Phospho-D-gluconate => D-Ribulose 5-phosphate. 6-Phospho-D-gluconate + NADP+ <=> D-Ribulose 5-phosphate + CO2 + NADPH + H+ (R01528, EC 1.1.1.44). Catalysed by 6-phosphogluconate dehydrogenase: PGD (101431494). Alternatively: 6-Phospho-D-gluconate + NAD+ <=> D-Ribulose 5-phosphate + CO2 + NADH + H+ (R10221, EC 1.1.1.343). Catalysed by 6-phosphogluconate dehydrogenase: PGD.
4. D-Ribulose 5-phosphate <=> D-Xylulose 5-phosphate (R01529, EC 5.1.3.1). Catalysed by ribulose-phosphate 3-epimerase: RPE (101431911).
5. From the product of step 3: D-Ribulose 5-phosphate <=> D-Ribose 5-phosphate. D-Ribose 5-phosphate <=> D-Ribulose 5-phosphate (R01056, EC 5.3.1.6). Catalysed by ribose 5-phosphate isomerase A: RPIA (101416440).
6. D-Ribose 5-phosphate + D-Xylulose 5-phosphate <=> Sedoheptulose 7-phosphate + D-Glyceraldehyde 3-phosphate. Sedoheptulose 7-phosphate + D-Glyceraldehyde 3-phosphate <=> D-Ribose 5-phosphate + D-Xylulose 5-phosphate (R01641, EC 2.2.1.1). Catalysed by transketolase: TKTL1 (101416481), TKTL2 (101423519), 101438443, TKT (101442204).
7. Sedoheptulose 7-phosphate + D-Glyceraldehyde 3-phosphate <=> D-Erythrose 4-phosphate + D-Fructose 6-phosphate (R08575, EC 2.2.1.2). Catalysed by transaldolase: TALDO1 (101413038).
8. D-Erythrose 4-phosphate + D-Xylulose 5-phosphate <=> D-Fructose 6-phosphate + D-Glyceraldehyde 3-phosphate. D-Fructose 6-phosphate + D-Glyceraldehyde 3-phosphate <=> D-Erythrose 4-phosphate + D-Xylulose 5-phosphate (R01067, EC 2.2.1.1). Catalysed by transketolase: TKTL1, TKTL2, 101438443, TKT.
9. D-Fructose 6-phosphate <=> alpha-D-Glucose 6-phosphate. alpha-D-Glucose 6-phosphate <=> D-Fructose 6-phosphate (R13199, EC 5.3.1.9). Catalysed by glucose-6-phosphate isomerase: GPI (101443876).
10. alpha-D-Glucose 6-phosphate <=> beta-D-Glucose 6-phosphate (R02739, EC 5.3.1.9). Catalysed by glucose-6-phosphate isomerase: GPI.

## Further reactions
D-Fructose 6-phosphate => D-Fructose 1,6-bisphosphate. ATP + D-Fructose 6-phosphate <=> ADP + D-Fructose 1,6-bisphosphate (R00756, EC 2.7.1.11). Catalysed by 6-phosphofructokinase 1: PFKP (101411321), PFKM (101431913), PFKL (101441339).
D-Fructose 1,6-bisphosphate <=> D-Glyceraldehyde 3-phosphate. D-Fructose 1,6-bisphosphate <=> Glycerone phosphate + D-Glyceraldehyde 3-phosphate (R01068, EC 4.1.2.13). Catalysed by fructose-bisphosphate aldolase, class I: ALDOA (101436580), ALDOC (101437627), ALDOB (101444680).
D-Ribose 5-phosphate <=> 5-Phospho-alpha-D-ribose 1-diphosphate. ATP + D-Ribose 5-phosphate <=> AMP + 5-Phospho-alpha-D-ribose 1-diphosphate (R01049, EC 2.7.6.1). Catalysed by ribose-phosphate pyrophosphokinase: PRPS2 (101429771), PRPS1 (101430999).
D-Fructose 1,6-bisphosphate => D-Fructose 6-phosphate. D-Fructose 1,6-bisphosphate + H2O <=> D-Fructose 6-phosphate + Orthophosphate (R00762, EC 3.1.3.11). Catalysed by fructose-1,6-bisphosphatase I: FBP2 (101420178), FBP1 (101421191).
alpha-D-Glucose 6-phosphate <=> beta-D-Fructose 6-phosphate (R02740, EC 5.3.1.9). Catalysed by glucose-6-phosphate isomerase: GPI.
D-Gluconic acid => 6-Phospho-D-gluconate. ATP + D-Gluconic acid <=> ADP + 6-Phospho-D-gluconate (R01737, EC 2.7.1.12). Catalysed by gluconokinase: IDNK (101419997).
D-Glycerate => 2-Phospho-D-glycerate. D-Glycerate + ATP <=> 2-Phospho-D-glycerate + ADP (R08572, EC 2.7.1.165). Catalysed by glycerate 2-kinase: GLYCTK (101417851).
D-Glucono-1,5-lactone => D-Gluconic acid. D-Glucono-1,5-lactone + H2O <=> D-Gluconic acid (R01519, EC 3.1.1.17). Catalysed by gluconolactonase: RGN (101445570).
D-Ribose <=> D-Ribose 5-phosphate. ATP + D-Ribose <=> ADP + D-Ribose 5-phosphate (R01051, EC 2.7.1.15). Catalysed by ribokinase: RBKS (101444667).
alpha-D-Ribose 1-phosphate <=> D-Ribose 5-phosphate (R01057, EC 5.4.2.2, 5.4.2.7). Catalysed by phosphoglucomutase: PGM1 (101429089); phosphoglucomutase / phosphopentomutase: PGM2 (101441136).
Sedoheptulose => Sedoheptulose 7-phosphate. ATP + Sedoheptulose <=> ADP + Sedoheptulose 7-phosphate (R01844, EC 2.7.1.14). Catalysed by sedoheptulokinase: SHPK (101446531).
2-Deoxy-D-ribose 1-phosphate <=> 2-Deoxy-D-ribose 5-phosphate (R02749, EC 5.4.2.7). Catalysed by phosphoglucomutase / phosphopentomutase: PGM2.
2-Deoxy-D-ribose 5-phosphate <=> D-Glyceraldehyde 3-phosphate. 2-Deoxy-D-ribose 5-phosphate <=> D-Glyceraldehyde 3-phosphate + Acetaldehyde (R01066, EC 4.1.2.4). Catalysed by deoxyribose-phosphate aldolase: DERA (101431381).
Deoxyribose <=> 2-Deoxy-D-ribose 5-phosphate. 2-Deoxy-D-ribose 5-phosphate + ADP <=> Deoxyribose + ATP (R02750, EC 2.7.1.15). Catalysed by ribokinase: RBKS.

## Compounds on the reference map, across all species
Pyruvate; D-Glucose; D-Fructose 6-phosphate; D-Ribose 5-phosphate; D-Glyceraldehyde 3-phosphate; 5-Phospho-alpha-D-ribose 1-diphosphate; D-Ribose; 3-Phospho-D-glycerate; D-Glucono-1,5-lactone; D-Ribulose 5-phosphate; 2-Dehydro-3-deoxy-D-gluconate; beta-D-Glucose; D-Xylulose 5-phosphate; D-Gluconic acid; D-Glycerate; D-Erythrose 4-phosphate; 6-Phospho-D-gluconate; D-Fructose 1,6-bisphosphate; D-Glyceraldehyde; alpha-D-Ribose 1-phosphate; 2-Phospho-D-glycerate; alpha-D-Glucose 6-phosphate; 2-Deoxy-D-ribose 1-phosphate; 2-Deoxy-D-ribose 5-phosphate; D-Ribose 1,5-bisphosphate; beta-D-Glucose 6-phosphate; D-Ribulose 1,5-bisphosphate; 6-Phospho-2-dehydro-D-gluconate; D-Glucono-1,5-lactone 6-phosphate; Deoxyribose; Sedoheptulose; 2-Amino-2-deoxy-D-gluconate; 2-Dehydro-3-deoxy-6-phospho-D-gluconate; Sedoheptulose 7-phosphate; D-arabino-Hex-3-ulose 6-phosphate; 2-Keto-D-gluconic acid; D-Glucosaminate-6-phosphate

## Modules complete in this genome
Pentose phosphate pathway (Pentose phosphate cycle) (M00004)
PRPP biosynthesis, ribose-5P => PRPP (M00005)
Pentose phosphate pathway, oxidative phase, glucose-6P => ribulose-5P (M00006)
Pentose phosphate pathway, non-oxidative phase, fructose-6P => ribose-5P (M00007)

## Related pathways
Glycolysis / Gluconeogenesis; Pentose and glucuronate interconversions; Galactose metabolism; Purine metabolism; Pyrimidine metabolism; Histidine metabolism; Glyoxylate and dicarboxylate metabolism; Vitamin B6 metabolism
